EIF5A hypusination in Trichoderma citrinoviride

Class: Protein modification. Proteins placed by automatic annotation (unreviewed entries).

Member: deoxyhypusine monooxygenase (EC 1.14.99.29). Genes: LIA1 (BBK36DRAFT_1137415, A0A2T4BNC4)
  [eIF5A protein]-deoxyhypusine + AH2 + O2 = [eIF5A protein]-hypusine + A + H2O [RHEA:14101]
